3-deoxy-D-manno-octulosonate biosynthesis in Marinihelvus fidelis

Class: Carbohydrate biosynthesis. Proteins placed by automatic annotation (unreviewed entries).

Sub-pathway: 3-deoxy-D-manno-octulosonate from D-ribulose 5-phosphate
Step 2 of 3: 3-deoxy-8-phosphooctulonate synthase (EC 2.5.1.55). Genes: kdsA (F3N42_13945, A0A5N0T519)
  D-arabinose 5-phosphate + phosphoenolpyruvate + H2O = 3-deoxy-alpha-D-manno-2-octulosonate-8-phosphate + phosphate [RHEA:14053]
